Galactose metabolism in Flagellimonas olearia

Class: Carbohydrate metabolism. Proteins placed by automatic annotation (unreviewed entries).

Member: UDP-glucose--hexose-1-phosphate uridylyltransferase (EC 2.7.7.12). Genes: DN53_07830 (A0A444VPH5)
  alpha-D-galactose 1-phosphate + UDP-alpha-D-glucose = alpha-D-glucose 1-phosphate + UDP-alpha-D-galactose [RHEA:13989]
Member: UDP-glucose 4-epimerase (EC 5.1.3.2). Genes: DN53_18310 (A0A444VIK5)
  UDP-alpha-D-glucose = UDP-alpha-D-galactose [RHEA:22168]
